L-proline degradation into L-glutamate in Apis cerana cerana

Class: Amino-acid degradation. Proteins placed by automatic annotation (unreviewed entries).

Sub-pathway: L-glutamate from L-proline
Step 2 of 2: L-glutamate gamma-semialdehyde dehydrogenase (EC 1.2.1.88). Genes: APICC_06300 (A0A2A3EHN0)
  L-glutamate 5-semialdehyde + NAD(+) + H2O = L-glutamate + NADH + 2 H(+) [RHEA:30235]
